Vesicle trafficking > post-Golgi trafficking > clathrin coated vesicle (CCV) machinery > clathrin triskelion structure > light chain
Chara braunii, MapMan bin assignment (PLAZA 5.0)

Identifier: 22.3.1.1.2
Parent bin: Vesicle trafficking > post-Golgi trafficking > clathrin coated vesicle (CCV) machinery > clathrin triskelion structure

Genes assigned to this bin (3):
- CBR_g38550
- CBR_g38552
- CBR_g38553
